Protoheme biosynthesis in Wuchereria bancrofti

Class: Porphyrin-containing compound metabolism. Proteins placed by automatic annotation (unreviewed entries).

Sub-pathway: protoheme from protoporphyrin-IX
Step 1 of 1: protoporphyrin ferrochelatase (EC 4.98.1.1). Genes: WBA_LOCUS3095 (A0A3P7E1L5)
  heme b + 2 H(+) = protoporphyrin IX + Fe(2+) [RHEA:22584]
